# Hippo signaling pathway - multiple species - Acyrthosiphon pisum (pea aphid)
KEGG pathway api04392
Organism: Acyrthosiphon pisum (pea aphid) (Eukaryotes > Animals > Insects > other Insecta)
Genes are placed on KEGG's reference pathway by orthology. The organism may not use every step.
Class: Environmental Information Processing > Signal transduction

[Interactions and regulation (reference wiring, genes placed by orthology)]
- ds indirectly activates the complex of kibra + Mer.
- ft indirectly activates the complex of kibra + Mer.
- kibra indirectly activates the complex of sav + hpo/100165384 [STK3].
- Rassf inhibits hpo/100165384 [STK3].
- hpo/100165384 [STK3] activates 100161589 [LATS1_2] and mats/100158829 [MOB1] by phosphorylation.
- 100161589 [LATS1_2] inhibits yki by phosphorylation.
- jub inhibits sav and 100161589 [LATS1_2].
- yki binds sd.
- ds indirectly activates the complex of kibra + Mer + ex.
- ft indirectly activates the complex of kibra + Mer + ex.
- kibra indirectly activates the complex of sav + hpo/100165384 [STK3].
- 100161589 [LATS1_2] inhibits yki.

[Genes]
- ds (100167672): protein dachsous [K16507]
- ft (100165518): cadherin-related tumor suppressor [K16669]
- Mer (100163826): merlin [K16684]
- kibra (100168892): protein kibra isoform X1 [K16685]
- 100165384: serine/threonine-protein kinase 3-like [K04412]
- hpo (100168569): serine/threonine-protein kinase 3 [K04412]
- sav (100167601): scaffold protein salvador isoform X1 [K16686]
- 100161589: serine/threonine-protein kinase Warts [K08791; EC 2.7.11.1]
- 100158829: MOB kinase activator 1B-like [K06685]
- mats (100160461): MOB kinase activator-like 1 [K06685]
- jub (100164991): Wilms tumor protein 1-interacting protein [K16682]
- yki (100162199): transcriptional coactivator YAP1 [K16687]
- sd (100160350): transcriptional enhancer factor TEF-1 isoform X3 [K09448]
- ex (100165784): LOW QUALITY PROTEIN: protein expanded [K16683]
- Rassf (100165348): ras association domain-containing protein 4 isoform X1 [K09851]
